Iron-sulfur cluster biosynthesis in Zavarzinia compransoris

Class: Cofactor biosynthesis. Proteins placed by automatic annotation (unreviewed entries).

Member: cysteine desulfurase (EC 2.8.1.7). Genes: iscS (DKG75_04100, A0A317EEG7)
  (sulfur carrier)-H + L-cysteine = (sulfur carrier)-SH + L-alanine [RHEA:43892]
